One subsystem of EMBL GEMs Catenovulum maritimum Q1, a genome-scale metabolic model of Catenovulum maritimum Q1: 4 reactions and 3 genes.
The model file names no subsystems; reactions are grouped by the subsystem or pathway that their identifiers have in BiGG, VMH, KEGG or MetaCyc, so a group may be only a fragment of its pathway.

reaction | equation | compartment | EC | gene rule | PMID
FMNH2 dependent monooxygenase | Reduced FMN + O2 + Taurine => Aminoacetaldehyde + FMN + H+ + H2O + Sulfite | cytosol | - | - | -
Aminoacetaldehyde oxidation | Aminoacetaldehyde + H2O + NAD+ => Glycine + 2 H+ + NADH | cytosol | - | WP_078061902.1 | -
Sulfite reductase (NADPH2) | 5 H+ + 3 NADPH + Sulfite => 3 H2O + Hydrogen sulfide + 3 NADP+ | cytosol | 1.8.1.2 | WP_048691189.1 and WP_048691190.1 | -
Thiosulfate Reductase | 2 Reduced glutathione + Thiosulfate <=> Oxidized glutathione + Hydrogen sulfide + Sulfite | cytosol | 2.8.1.3 | - | -

Genes: WP_078061902.1, WP_048691189.1, WP_048691190.1

Subsystem: Sulfur metabolism